Cytoskeleton organisation > microfilament network > actin polymerisation > formin actin filament elongation factor activities
Asparagus officinalis, MapMan bin assignment (PLAZA 5.0)

Identifier: 20.2.2.6
Parent bin: Cytoskeleton organisation > microfilament network > actin polymerisation
Child terms with annotated genes: Cytoskeleton organisation > microfilament network > actin polymerisation > formin actin filament elongation factor activities > group-I formin (9); Cytoskeleton organisation > microfilament network > actin polymerisation > formin actin filament elongation factor activities > group-II formin (6)

Cytoskeleton organisation > microfilament network > actin polymerisation > formin actin filament elongation factor activities > group-I formin (9):
evm.TU.AsparagusV1_02.497.V1.1, evm.TU.AsparagusV1_03.955.V1.1, evm.TU.AsparagusV1_04.1877.V1.1, evm.TU.AsparagusV1_05.2345.V1.1, evm.TU.AsparagusV1_06.1519.V1.1, evm.TU.AsparagusV1_07.3906.V1.1, evm.TU.AsparagusV1_08.1321.V1.1, evm.TU.AsparagusV1_08.2624.V1.1, evm.TU.AsparagusV1_10.1444.V1.1

Cytoskeleton organisation > microfilament network > actin polymerisation > formin actin filament elongation factor activities > group-II formin (6):
- evm.TU.AsparagusV1_01.81.V1.1
- evm.TU.AsparagusV1_03.2127.V1.1
- evm.TU.AsparagusV1_03.2470.V1.1
- evm.TU.AsparagusV1_04.3378.V1.1
- evm.TU.AsparagusV1_05.3368.V1.1
- evm.TU.AsparagusV1_08.1364.V1.1
